Organism: Vanilla planifolia
Source: MapMan bin assignment (PLAZA 5.0)

Genes assigned to this bin (4):
HPP92_002886, HPP92_005533, HPP92_000526, HPP92_002905

MapMan bin: Vesicle trafficking > post-Golgi trafficking > vesicle tethering > RAB-GTPase activities > G-class RAB GTPase
Identifier: 22.3.4.1.7
Parent bin: Vesicle trafficking > post-Golgi trafficking > vesicle tethering > RAB-GTPase activities
